Tp3g13420 targets
Thellungiella parvula, PlantRegMap

Method: promoter motif matches that lie in conserved elements or pass the FunTFBS conservation filter

Targets with a functional binding site (FunTFBS) (182):
Tp1g01860, Tp1g02420, Tp1g02990, Tp1g05570, Tp1g05610, Tp1g05620, Tp1g07480, Tp1g09540, Tp1g13220, Tp1g14430, Tp1g15770, Tp1g17820, Tp1g17830, Tp1g18190, Tp1g21690, Tp1g22380, Tp1g23230, Tp1g26320, Tp1g27580, Tp1g28140, Tp1g28510, Tp1g28770, Tp1g29390, Tp1g35630, Tp1g36650,
Tp1g37990, Tp1g38610, Tp1g40280, Tp1g41840, Tp2g02690, Tp2g02780, Tp2g08590, Tp2g09280, Tp2g11900, Tp2g12930, Tp2g13570, Tp2g14060, Tp2g15870, Tp2g16520, Tp2g18970, Tp2g20070, Tp2g21200, Tp2g21840, Tp2g25830, Tp2g27710, Tp2g29040, Tp2g29120, Tp2g29450, Tp2g29500, Tp3g00260,
Tp3g00270, Tp3g00430, Tp3g01460, Tp3g01740, Tp3g03330, Tp3g03340, Tp3g03490, Tp3g05910, Tp3g06480, Tp3g07740, Tp3g08000, Tp3g08410, Tp3g08610, Tp3g08990, Tp3g09940, Tp3g10440, Tp3g10610, Tp3g10820, Tp3g10950, Tp3g11670, Tp3g11900, Tp3g13190, Tp3g13460, Tp3g14920, Tp3g16020,
Tp3g16620, Tp4g11270, Tp4g13150, Tp4g18200, Tp4g20430, Tp4g21640, Tp4g22320, Tp4g22770, Tp4g23010, Tp4g29050, Tp5g01250, Tp5g01790, Tp5g02340, Tp5g02960, Tp5g03550, Tp5g05020, Tp5g05990, Tp5g06650, Tp5g07940, Tp5g08380, Tp5g08510, Tp5g10140, Tp5g11810, Tp5g14550, Tp5g19750,
Tp5g19910, Tp5g20520, Tp5g21000, Tp5g22070, Tp5g22090, Tp5g22170, Tp5g22580, Tp5g24170, Tp5g24190, Tp5g25060, Tp5g26660, Tp5g27030, Tp5g28380, Tp5g28650, Tp5g29140, Tp5g30760, Tp5g32860, Tp5g35080, Tp5g35090, Tp5g35170, Tp5g35220, Tp6g01540, Tp6g02820, Tp6g04310, Tp6g07430,
Tp6g09730, Tp6g12990, Tp6g15460, Tp6g15590, Tp6g17980, Tp6g17990, Tp6g18890, Tp6g20090, Tp6g20840, Tp6g22900, Tp6g22910, Tp6g23600, Tp6g24200, Tp6g24420, Tp6g25840, Tp6g26140, Tp6g26980, Tp6g27850, Tp6g28500, Tp6g28900, Tp6g31040, Tp6g32280, Tp6g32290, Tp6g34400, Tp6g34540,
Tp6g34850, Tp6g36490, Tp6g38100, Tp6g38110, Tp6g38180, Tp6g38320, Tp6g39450, Tp6g40490, Tp7g01380, Tp7g06870, Tp7g10090, Tp7g11500, Tp7g14220, Tp7g15070, Tp7g15550, Tp7g16360, Tp7g17950, Tp7g18010, Tp7g18180, Tp7g18310, Tp7g24850, Tp7g25960, Tp7g26420, Tp7g29030, Tp7g29500,
Tp7g31730, Tp7g32200, Tp7g32480, Tp7g34740, Tp7g35320, Tp7g36200, Tp7g36210

Targets with a motif in a conserved element (576):
Tp1g00020, Tp1g00090, Tp1g00160, Tp1g00350, Tp1g00540, Tp1g00790, Tp1g01660, Tp1g02750, Tp1g02760, Tp1g02850, Tp1g02960, Tp1g03230, Tp1g03770, Tp1g04540, Tp1g04610, Tp1g05250, Tp1g05450, Tp1g05830, Tp1g07360, Tp1g07780, Tp1g08320, Tp1g09750, Tp1g10700, Tp1g11570, Tp1g12120,
Tp1g12390, Tp1g12700, Tp1g13360, Tp1g13380, Tp1g13750, Tp1g14740, Tp1g14870, Tp1g15490, Tp1g15750, Tp1g16450, Tp1g16660, Tp1g16900, Tp1g16910, Tp1g17360, Tp1g18300, Tp1g18610, Tp1g19030, Tp1g19130, Tp1g19140, Tp1g19260, Tp1g19270, Tp1g21560, Tp1g21790, Tp1g22180, Tp1g23120,
Tp1g23420, Tp1g23640, Tp1g24390, Tp1g24670, Tp1g25130, Tp1g25270, Tp1g26490, Tp1g27080, Tp1g27100, Tp1g27210, Tp1g27680, Tp1g27980, Tp1g28240, Tp1g28360, Tp1g28400, Tp1g28550, Tp1g28860, Tp1g28870, Tp1g33800, Tp1g34120, Tp1g34200, Tp1g35530, Tp1g35960, Tp1g36030, Tp1g36490,
Tp1g37790, Tp1g38150, Tp1g38760, Tp1g38770, Tp1g39320, Tp1g39900, Tp1g40960, Tp1g41460, Tp1g41480, Tp1g41720, Tp1g41780, Tp1g41820, Tp1g41890, Tp2g00510, Tp2g01310, Tp2g01480, Tp2g02510, Tp2g03490, Tp2g03500, Tp2g03890, Tp2g04520, Tp2g04740, Tp2g07190, Tp2g07700, Tp2g11240,
Tp2g11250, Tp2g11980, Tp2g12120, Tp2g12390, Tp2g12400, Tp2g12680, Tp2g13590, Tp2g14010, Tp2g14490, Tp2g15560, Tp2g15570, Tp2g16430, Tp2g17910, Tp2g18250, Tp2g19360, Tp2g19390, Tp2g20620, Tp2g20630, Tp2g20670, Tp2g20820, Tp2g22330, Tp2g22740, Tp2g22750, Tp2g23180, Tp2g24180,
Tp2g24270, Tp2g24410, Tp2g24830, Tp2g26430, Tp2g26710, Tp2g26730, Tp2g26860, Tp2g27020, Tp2g27040, Tp2g27310, Tp2g27630, Tp2g27800, Tp2g27870, Tp2g28050, Tp2g28190, Tp2g28270, Tp2g28320, Tp2g28510, Tp2g29150, Tp2g29800, Tp2g30140, Tp2g30370, Tp2g30400, Tp2g30600, Tp2g30670,
Tp3g00180, Tp3g00560, Tp3g00700, Tp3g01140, Tp3g01270, Tp3g01340, Tp3g01620, Tp3g01660, Tp3g01770, Tp3g02070, Tp3g02600, Tp3g03220, Tp3g03250, Tp3g03290, Tp3g03350, Tp3g03620, Tp3g04100, Tp3g04120, Tp3g04880, Tp3g04970, Tp3g05140, Tp3g05220, Tp3g05820, Tp3g06110, Tp3g06220,
Tp3g06310, Tp3g06370, Tp3g06840, Tp3g07250, Tp3g07860, Tp3g07960, Tp3g08070, Tp3g08340, Tp3g08560, Tp3g08660, Tp3g08810, Tp3g09200, Tp3g09380, Tp3g09900, Tp3g10020, Tp3g10070, Tp3g10150, Tp3g10180, Tp3g10490, Tp3g10510, Tp3g10570, Tp3g10680, Tp3g10900, Tp3g11700, Tp3g12370,
Tp3g12380, Tp3g14330, Tp3g15210, Tp3g15220, Tp3g15800, Tp3g16210, Tp3g16230, Tp3g16280, Tp3g16430, Tp3g16520, Tp3g16730, Tp3g16780, Tp3g17170, Tp3g17280, Tp3g17420, Tp3g17560, Tp3g17670, Tp3g17680, Tp3g17870, Tp3g18030, Tp3g19070, Tp3g19320, Tp3g19410, Tp3g19650, Tp3g19740,
Tp3g20360, Tp3g20680, Tp3g20800, Tp3g21460, Tp3g21780, Tp3g22330, Tp3g22670, Tp3g22730, Tp3g23320, Tp3g24920, Tp3g27310, Tp3g27480, Tp3g28220, Tp3g28570, Tp3g29900, Tp3g30510, Tp3g31530, Tp3g33050, Tp3g33060, Tp3g33100, Tp3g33480, Tp3g33570, Tp3g33780, Tp4g00300, Tp4g00470,
Tp4g00870, Tp4g00880, Tp4g01280, Tp4g01430, Tp4g01640, Tp4g02090, Tp4g02790, Tp4g02830, Tp4g03070, Tp4g03100, Tp4g05180, Tp4g05560, Tp4g10330, Tp4g12500, Tp4g13390, Tp4g13620, Tp4g13680, Tp4g13690, Tp4g14200, Tp4g14790, Tp4g14830, Tp4g14930, Tp4g15510, Tp4g15520, Tp4g15890,
Tp4g15940, Tp4g15950, Tp4g16220, Tp4g17340, Tp4g17390, Tp4g18450, Tp4g19560, Tp4g19590, Tp4g19750, Tp4g19870, Tp4g20000, Tp4g20300, Tp4g20550, Tp4g21020, Tp4g21150, Tp4g21270, Tp4g21440, Tp4g21490, Tp4g22080, Tp4g22090, Tp4g22100, Tp4g22300, Tp4g22740, Tp4g23090, Tp4g23100,
Tp4g23210, Tp4g23460, Tp4g23710, Tp4g23920, Tp4g24450, Tp4g24890, Tp4g25250, Tp4g25460, Tp4g25470, Tp4g26070, Tp4g26490, Tp4g26680, Tp4g27350, Tp4g27550, Tp4g27820, Tp4g27890, Tp4g28300, Tp4g28920, Tp4g28960, Tp4g29330, Tp5g00030, Tp5g00360, Tp5g00630, Tp5g00680, Tp5g01180,
Tp5g01570, Tp5g02220, Tp5g02370, Tp5g03690, Tp5g05390, Tp5g05800, Tp5g06080, Tp5g06100, Tp5g06990, Tp5g07210, Tp5g07550, Tp5g08470, Tp5g08530, Tp5g08760, Tp5g09320, Tp5g09480, Tp5g10000, Tp5g10200, Tp5g10210, Tp5g11590, Tp5g12670, Tp5g12710, Tp5g12900, Tp5g12980, Tp5g13170,
Tp5g13290, Tp5g13520, Tp5g14120, Tp5g14130, Tp5g14300, Tp5g14420, Tp5g14490, Tp5g15650, Tp5g15750, Tp5g15770, Tp5g15960, Tp5g16180, Tp5g17110, Tp5g17930, Tp5g23020, Tp5g23670, Tp5g23850, Tp5g24110, Tp5g24810, Tp5g25040, Tp5g25260, Tp5g25460, Tp5g26240, Tp5g26310, Tp5g26380,
Tp5g26500, Tp5g26790, Tp5g26970, Tp5g27150, Tp5g27160, Tp5g28010, Tp5g28020, Tp5g28490, Tp5g28750, Tp5g29260, Tp5g29310, Tp5g29450, Tp5g29490, Tp5g29600, Tp5g29890, Tp5g30370, Tp5g30940, Tp5g31230, Tp5g31910, Tp5g32240, Tp5g32250, Tp5g32640, Tp5g33060, Tp5g33090, Tp5g33720,
Tp5g34590, Tp5g34750, Tp5g34770, Tp5g35010, Tp5g35530, Tp5g35840, Tp5g35950, Tp5g35980, Tp5g36040, Tp6g00300, Tp6g01270, Tp6g01720, Tp6g01730, Tp6g01880, Tp6g02290, Tp6g02400, Tp6g03160, Tp6g03350, Tp6g03670, Tp6g03680, Tp6g03920, Tp6g04140, Tp6g05660, Tp6g06300, Tp6g08030,
Tp6g10940, Tp6g12400, Tp6g12970, Tp6g13910, Tp6g14230, Tp6g14600, Tp6g15100, Tp6g15120, Tp6g15240, Tp6g16000, Tp6g16190, Tp6g16390, Tp6g17050, Tp6g17150, Tp6g17500, Tp6g17520, Tp6g18520, Tp6g18820, Tp6g18910, Tp6g19010, Tp6g19390, Tp6g19710, Tp6g19940, Tp6g20270, Tp6g20690,
Tp6g21960, Tp6g22340, Tp6g22370, Tp6g22800, Tp6g23520, Tp6g23760, Tp6g25040, Tp6g25120, Tp6g25230, Tp6g25330, Tp6g25360, Tp6g25640, Tp6g26120, Tp6g26600, Tp6g26820, Tp6g27270, Tp6g27470, Tp6g27940, Tp6g28650, Tp6g28850, Tp6g29230, Tp6g29510, Tp6g29630, Tp6g29830, Tp6g29960,
Tp6g30420, Tp6g30460, Tp6g30690, Tp6g31750, Tp6g31970, Tp6g32570, Tp6g32590, Tp6g32760, Tp6g33270, Tp6g34090, Tp6g34350, Tp6g34860, Tp6g34990, Tp6g35720, Tp6g35760, Tp6g36500, Tp6g36510, Tp6g36670, Tp6g37950, Tp6g38020, Tp6g38190, Tp6g38220, Tp6g38950, Tp6g38960, Tp6g39170,
Tp6g39720, Tp6g40310, Tp6g40680, Tp6g40800, Tp6g41030, Tp6g41090, Tp7g00390, Tp7g00460, Tp7g03070, Tp7g03540, Tp7g04010, Tp7g04430, Tp7g11490, Tp7g12110, Tp7g12200, Tp7g12920, Tp7g13990, Tp7g14200, Tp7g14330, Tp7g14360, Tp7g16100, Tp7g16600, Tp7g16750, Tp7g17890, Tp7g17900,
Tp7g18020, Tp7g18480, Tp7g18490, Tp7g19630, Tp7g19640, Tp7g19990, Tp7g20890, Tp7g22220, Tp7g22230, Tp7g22830, Tp7g23130, Tp7g23580, Tp7g23660, Tp7g23720, Tp7g23750, Tp7g24020, Tp7g24230, Tp7g24700, Tp7g24820, Tp7g24870, Tp7g25030, Tp7g25970, Tp7g28270, Tp7g28670, Tp7g28720,
Tp7g28810, Tp7g28860, Tp7g29210, Tp7g30480, Tp7g31070, Tp7g31350, Tp7g31630, Tp7g31970, Tp7g33170, Tp7g33230, Tp7g33480, Tp7g34320, Tp7g34900, Tp7g35280, Tp7g35470, Tp7g35550, Tp7g35800, Tp7g35870, Tp7g35880, Tp7g36560, Tp7g36700, Tp7g36880, Tp7g36950, Tp7g37130, Tp7g37220,
Tp7g37450
